Clusters of the STRING functional association network
Organism: Acinetobacter junii

Peptidoglycan synthesis, and Reproduction: APU47133.1, APU47269.1, mpl, murG, murC, ddl, ftsQ, ftsA, ftsZ, rsmH, ftsL, ftsI_1, murE, murF, mraY, murA, rodA, murB, ftsB, mrdA, ftsW, murD
Peptidoglycan synthesis: murG, murC, ddl, ftsA, ftsZ, rsmH, ftsI_1, murE, murF, mraY, murA, rodA, murB, mrdA, ftsW, murD
Peptidoglycan synthesis: murG, murC, ddl, rsmH, ftsI_1, murE, murF, mraY, ftsW, murD
MurE/MurF, N-terminal, and rRNA (cytosine) methyltransferase activity: rsmH, ftsI_1, murE, murF, mraY
Vancomycin resistance, and Mur ligase, central: murG, murC, ddl, ftsW, murD
Mixed, incl. glutaminyl-tRNA synthase (glutamine-hydrolyzing) activity, and Ribonuclease E/G: glnS, cafA, yhdE, mreD, mreC, mreB, gatC, gatA, gatB, aspS
glutaminyl-tRNA synthase (glutamine-hydrolyzing) activity, and Ribosomal protein L25/Gln-tRNA synthetase, N-terminal: glnS, gatC, gatA, gatB, aspS
Mixed, incl. Ribonuclease E/G, and Inosine triphosphate pyrophosphatase-like: cafA, yhdE, mreD, mreC, mreB
Mixed, incl. Response to starvation, and TRAM domain: cysM, APU47847.1, rlmD, APU47849.1, APU47874.1, ppx, tilS, proC, APU47881.1, APU48139.1
Response to starvation, and TRAM domain: cysM, APU47847.1, rlmD, APU47849.1, ppx
Chromosome partition, and Sister chromatid cohesion: smc, rluB, scpB, APU48034.1, APU48035.1
Lipopolysaccharide biosynthesis, and Establishment of protein localization: lptF, APU47338.1, lpxC, APU47433.1, APU48022.1, exbD_4, APU48024.1, APU48025.1, lolB, APU48054.1, bamD, bamE, lolE, lolD, APU48228.1, sppA, APU48230.1, pal, tolB, APU48244.1, tolR, tolQ, ybgC, APU48317.1, APU48318.1, lptC, lptA, lptB, bamA, APU48681.1, lpxA, lpxB, kdsA, kdsB, lpxK, APU49054.1, ybgF, lpxH, lolA, APU49645.1, APU49648.1, APU49649.1, exbD_1, exbB, APU49729.1, lpxL, lptG
Lipopolysaccharide biosynthesis, and Lipopolysaccharide transport: lptF, lpxC, APU47433.1, APU48228.1, sppA, APU48230.1, APU48317.1, APU48318.1, lptC, lptA, lptB, APU48681.1, lpxA, lpxB, kdsA, kdsB, lpxK, APU49054.1, lpxH, APU49645.1, APU49648.1, APU49649.1, lpxL, lptG
Lipopolysaccharide biosynthesis, and Lipopolysaccharide transport: lptF, lpxC, APU47433.1, APU48317.1, APU48318.1, lptC, lptA, lptB, APU48681.1, lpxA, lpxB, kdsA, kdsB, lpxK, APU49054.1, lpxH, lpxL, lptG
Lipopolysaccharide biosynthesis: lpxC, APU47433.1, APU48317.1, APU48318.1, APU48681.1, lpxA, lpxB, kdsA, kdsB, lpxK, lpxH
Lipid A biosynthesis, and Lipopolysaccharide biosynthesis: lpxC, APU47433.1, lpxA, kdsB, lpxK
Lipopolysaccharide transport, and Permease LptG/LptF-related: lptF, lptC, lptA, lptB, lptG
Establishment of protein localization, and MotA/TolQ/ExbB proton channel family: APU47338.1, APU48022.1, exbD_4, APU48024.1, APU48025.1, lolB, APU48054.1, bamD, bamE, lolE, lolD, pal, tolB, APU48244.1, tolR, tolQ, ybgC, bamA, ybgF, lolA, exbD_1, exbB, APU49729.1
Mixed, incl. Biopolymer transport protein ExbD/TolR, and MotA/TolQ/ExbB proton channel family: APU48022.1, exbD_4, APU48024.1, APU48025.1, pal, tolB, APU48244.1, tolR, tolQ, ybgC, exbD_1, exbB, APU49729.1
Biopolymer transport protein ExbD/TolR, and Energy transducer activity: APU48022.1, exbD_4, APU48024.1, APU48025.1, exbD_1, exbB, APU49729.1
Mixed, incl. Protein import, and Acyl-CoA thioester hydrolase YbgC/YbaW family: pal, tolB, APU48244.1, tolR, tolQ, ybgC
